Organism: Aspergillus transmontanensis. Proteins placed by automatic annotation (unreviewed entries).

Sub-pathway: 5-amino-1-(5-phospho-D-ribosyl)imidazole from N(2)-formyl-N(1)-(5-phospho-D-ribosyl)glycinamide
Step 1 of 2: phosphoribosylformylglycinamidine synthase (EC 6.3.5.3). Genes: BDV41DRAFT_256905 (A0A5N6VYZ7)
  N(2)-formyl-N(1)-(5-phospho-beta-D-ribosyl)glycinamide + L-glutamine + ATP + H2O = 2-formamido-N(1)-(5-O-phospho-beta-D-ribosyl)acetamidine + L-glutamate + ADP + phosphate + H(+) [RHEA:17129]
Step 2 of 2: phosphoribosylformylglycinamidine cyclo-ligase (EC 6.3.3.1); phosphoribosylamine--glycine ligase (EC 6.3.4.13). Genes: BDV41DRAFT_580853 (A0A5N6VLM3)
  2-formamido-N(1)-(5-O-phospho-beta-D-ribosyl)acetamidine + ATP = 5-amino-1-(5-phospho-beta-D-ribosyl)imidazole + ADP + phosphate + H(+) [RHEA:23032]
  5-phospho-beta-D-ribosylamine + glycine + ATP = N(1)-(5-phospho-beta-D-ribosyl)glycinamide + ADP + phosphate + H(+) [RHEA:17453]

Sub-pathway: 5-amino-1-(5-phospho-D-ribosyl)imidazole-4-carboxylate from 5-amino-1-(5-phospho-D-ribosyl)imidazole (carboxylase route)
Step 1 of 1: phosphoribosylaminoimidazole carboxylase (EC 4.1.1.21). Genes: BDV41DRAFT_532374 (A0A5N6W2B8)
  5-amino-1-(5-phospho-D-ribosyl)imidazole-4-carboxylate + H(+) = 5-amino-1-(5-phospho-beta-D-ribosyl)imidazole + CO2 [RHEA:10792]

Sub-pathway: 5-amino-1-(5-phospho-D-ribosyl)imidazole-4-carboxamide from 5-amino-1-(5-phospho-D-ribosyl)imidazole-4-carboxylate
Step 2 of 2: adenylosuccinate lyase (EC 4.3.2.2). Genes: BDV41DRAFT_28989 (A0A5N6VHE4)
  N(6)-(1,2-dicarboxyethyl)-AMP = fumarate + AMP [RHEA:16853]
  (2S)-2-[5-amino-1-(5-phospho-beta-D-ribosyl)imidazole-4-carboxamido]succinate = 5-amino-1-(5-phospho-beta-D-ribosyl)imidazole-4-carboxamide + fumarate [RHEA:23920]

Sub-pathway: IMP from 5-formamido-1-(5-phospho-D-ribosyl)imidazole-4-carboxamide
Step 1 of 1: IMP cyclohydrolase (EC 3.5.4.10); phosphoribosylaminoimidazolecarboxamide formyltransferase (EC 2.1.2.3). Genes: BDV41DRAFT_517568 (A0A5N6WHV0)
  IMP + H2O = 5-formamido-1-(5-phospho-D-ribosyl)imidazole-4-carboxamide [RHEA:18445]
  (6R)-10-formyltetrahydrofolate + 5-amino-1-(5-phospho-beta-D-ribosyl)imidazole-4-carboxamide = 5-formamido-1-(5-phospho-D-ribosyl)imidazole-4-carboxamide + (6S)-5,6,7,8-tetrahydrofolate [RHEA:22192]

Not placed at a step:
Other members. Genes: BDV41DRAFT_549761 (A0A5N6VL10), BDV41DRAFT_564702 (A0A5N6VXF1)

Pathway: IMP biosynthesis via de novo pathway (purine metabolism) in Aspergillus transmontanensis.
